L-ascorbate degradation V

Organism: Zea mays Ky21
Source: MaizeGDB_E2P2_Ky21 E2P2 pathway table (computationally predicted pathway/genome database)

Identifier: PWY-6959
Pathway class: L-Ascorbate Degradation
Evidence in the reference record: computational

Summary (from the reference record of this pathway):
Summary from MetaCyc:

General Background

L-ascorbate, also known as vitamin C, fulfils multiple essential roles in both plants and animals. Being a strong reducing agent, it functions as an antioxidant and a redox buffer. It is also a cofactor for several enzymes, which are involved in many important pathways, including collagen hydroxylation, carnitine biosynthesis, norepinephrine biosynthesis, and hormone and tyrosine metabolism. In plants L-ascorbate is also implicated in defense against pathogens and in control of plant growth and development. A significant proportion of a plant’s ascorbate is found in the apoplast (the aqueous solution permeating the cell walls) [PMID 15608627].

Under aerobic conditions L-ascorbate is oxidized in cells to dehydroascorbate (via the radical monodehydroascorbate radical), which can be recycled back to ascorbate by the ascorbate glutathione cycle. However, once formed, dehydroascorbate can be further broken down in vivo by irreversible reactions, escaping the ascorbate glutathione cycle.

Several pathways for the irreversible catabolism of ascorbate have been described. Facultatively aerobic bacteria such as Escherichia coli and Klebsiella pneumoniae degrade L-ascorbate by different pathways under aerobic and anaerobic conditions (see L-ascorbate degradation II (bacterial, aerobic) and L-ascorbate degradation I (bacterial, anaerobic)). The anaerobic pathway begins with phosphorylation of ascorbate (mediated by a PTS-type transporter), while the aerobic pathway proceeds via 2,3-didehydro-L-gulonate. Both pathways produce D-xylulose 5-phosphate, a centeral metabolite that is fed into the pentose phosphate pathway [PMID 18708499].

Plants from the Vitaceae family (e.g. grapes) metabolize ascorbate to L-tartrate via the intermediates 2-keto-L-gulonate and L-idonate (see pathway L-ascorbate degradation IV). The tartrate skeleton is derived from carbons 1-4 of L-ascorbate, indicating a cleavage between carbons 4 and 5 [PMID 16567629]. 

The geraniaceous plant Pelargonium crispum metabolizes ascorbate to L-tartrate and oxalate via a different pathway, with L-threonate, rather than L-idonate, as an intermediate (see pathway L-ascorbate degradation III). In this case the tartrate skeleton is derived from carbons 3-6 of L-ascorbate, indicating a cleavage between carbons 2 and 3 [PMID 15862089]. Grapes are also known to accumulate oxalate, and thus may be using both pathways to generate tartrate.

About This Pathway

2,3-didehydro-L-gulonate (DKG) is a well established degradation product of dehydroascorbate (DHA), although the pathway(s) it is involved in are not well characterized. A study of ascorbate degradation by human lens homogenates found that under non-oxidative conditions DHA was hydrolyzed to DKG, which was subsequently converted to oxalate and L-erythrulose [PMID 10727845]. These findings contradicted an earlier study of L-ascorbate degradation into oxalate in several plants, which found that DKG was a very poor substrate for oxalate production (although it is possible that the pathways differ among plants and animals) [PMID 16659288].

This pathway describes the findings of a careful study that evaluated the different chemical reactions involved in DHA catabolism in the plant apoplast [PMID 21846329]. The study determined that DHA is a branch point in ascorbate catabolism - under oxidative conditions it is oxidized to oxalate and its esters (see L-ascorbate degradation III), while under non-oxidative conditions it is hydrolyzed to DKG. The oxidation:hydrolysis ratio is determined by the concentration of reactive oxygen species. 

Under non-enzymatic, non-oxidative conditions, DKG was formed slowly and converted to 2-carboxy-L-xylonolactone, which was reversibly de-lactonized to 2-carboxy-L-threo-pentonate [PMID 21846329]. There was little evidence for enzyme activity in the catabolism of DKG. The presence of either L-ascorbate or hydrogen peroxide supressed the formation of 2-carboxy-L-xylonolactone, suggesting that DKG was diverted under these conditions to competing oxidative pathways.

The fact that the pathway proceeds non-enzymatically suggests that it may occur in the apoplast of most, if not all plants.

Reactions in order:
1. 2 L-ascorbate + hydrogen peroxide => L-ascorbate + dehydroascorbate + 2 H2O (EC 1.11.1.11; RXN-12440; spontaneous)
   enzyme: L-ascorbate peroxidase, encoded by Zm00031ab013490, Zm00031ab036800, Zm00031ab055760, Zm00031ab074270, Zm00031ab085450, Zm00031ab115990, Zm00031ab122830, Zm00031ab197480, Zm00031ab210870, Zm00031ab218470, Zm00031ab253890, Zm00031ab257010, Zm00031ab281970, Zm00031ab282630, Zm00031ab305810, Zm00031ab342510, Zm00031ab374340, Zm00031ab403580, Zm00031ab413010, Zm00031ab425250, Zm00031ab437590, Zm00031ab440550
2. dehydroascorbate + H2O + H+ => dehydroascorbate (bicyclic form) (RXN-12862; spontaneous)
3. dehydroascorbate (bicyclic form) => 2,3-didehydro-L-gulonate + H+ (RXN-12861; spontaneous)
   follows step 1
4. 2,3-didehydro-L-gulonate => 2-carboxy-L-xylonolactone (RXN-12870; spontaneous)
5. 2-carboxy-L-xylonolactone + H2O => 2-carboxy-L-threo-pentonate + H+ (RXN-12871; spontaneous)

Genes (22): Zm00031ab013490, Zm00031ab036800, Zm00031ab055760, Zm00031ab074270, Zm00031ab085450, Zm00031ab115990, Zm00031ab122830, Zm00031ab197480, Zm00031ab210870, Zm00031ab218470, Zm00031ab253890, Zm00031ab257010, Zm00031ab281970, Zm00031ab282630, Zm00031ab305810, Zm00031ab342510, Zm00031ab374340, Zm00031ab403580, Zm00031ab413010, Zm00031ab425250, Zm00031ab437590, Zm00031ab440550
